Ascorbate and aldarate metabolism - Bacteroides hominis Tbg-22
KEGG pathway bhom00053
Organism: Bacteroides hominis Tbg-22
Genes are placed on KEGG's reference pathway by orthology. The organism may not use every step.
Only part of this genome's gene assignments is listed here.
Class: Metabolism > Carbohydrate metabolism

[Reactions]
  UDP-glucuronate <=> UDP-D-galacturonate (R01385, EC 5.1.3.6). Catalysed by UDP-glucuronate 4-epimerase: OXB14_000405.

[Modules complete in this genome]
  UDP-GlcA/GalA biosynthesis, UDP-Glc => UDP-GlcA => UDP-GalA (M00999)
